Organism: Oenococcus kitaharae DSM 17330. Proteins placed by automatic annotation (unreviewed entries).

Member: glycine hydroxymethyltransferase (EC 2.1.2.1). Genes: glyA (OKIT_1666, G9WGD3)
  (6R)-5,10-methylene-5,6,7,8-tetrahydrofolate + glycine + H2O = (6S)-5,6,7,8-tetrahydrofolate + L-serine [RHEA:15481]
Member: formate--tetrahydrofolate ligase (EC 6.3.4.3). Genes: fhs (OKIT_1675, G9WGE2)
  (6S)-5,6,7,8-tetrahydrofolate + formate + ATP = (6R)-10-formyltetrahydrofolate + ADP + phosphate [RHEA:20221]
Member: methenyltetrahydrofolate cyclohydrolase (EC 3.5.4.9); methylenetetrahydrofolate dehydrogenase (NADP(+)) (EC 1.5.1.5). Genes: folD (OKIT_1501, G9WG04)
  (6R)-5,10-methenyltetrahydrofolate + H2O = (6R)-10-formyltetrahydrofolate + H(+) [RHEA:23700]
  (6R)-5,10-methylene-5,6,7,8-tetrahydrofolate + NADP(+) = (6R)-5,10-methenyltetrahydrofolate + NADPH [RHEA:22812]

Pathway: tetrahydrofolate interconversion (one-carbon metabolism) in Oenococcus kitaharae DSM 17330.
